EMBL GEMs Streptomonospora alba YIM 90003: Transport, extracellular
Organism: Streptomonospora alba YIM 90003
36 reactions and 32 genes.
The model file names no subsystems; reactions are grouped by the subsystem or pathway that their identifiers have in BiGG, VMH, KEGG or MetaCyc, so a group may be only a fragment of its pathway.

1. 4 aminobutyrate reversible transport in via proton symport
   4-Aminobutanoate [extracellular space] + H+ [extracellular space] ⇌ 4-Aminobutanoate [cytosol] + H+ [cytosol]
   Genes: WP_040273842.1

2. Acetaldehyde reversible transport
   Acetaldehyde [extracellular space] ⇌ Acetaldehyde [cytosol]
   Genes: none (spontaneous)

3. 2 oxoglutarate reversible transport via symport
   2-Oxoglutarate [extracellular space] + H+ [extracellular space] ⇌ 2-Oxoglutarate [cytosol] + H+ [cytosol]
   Genes: WP_084723059.1

4. L alanine reversible transport via proton symport
   L-Alanine [extracellular space] + H+ [extracellular space] ⇌ L-Alanine [cytosol] + H+ [cytosol]
   Genes: WP_040270624.1 or WP_040271323.1

5. Alanine-Sodium symporter
   L-Alanine [extracellular space] + Sodium [extracellular space] → L-Alanine [cytosol] + Sodium [cytosol]
   Genes: WP_040270624.1

6. ARGtiDF
   L-Arginine [extracellular space] ⇌ L-Arginine [cytosol]
   Genes: WP_040273717.1

7. Benzoate transport (diffusion)
   Benzoate [extracellular space] ⇌ Benzoate [cytosol]
   Genes: none (spontaneous)

8. Choline transport via proton symport
   Choline [extracellular space] + H+ [extracellular space] ⇌ Choline [cytosol] + H+ [cytosol]
   Genes: WP_040276694.1

9. CO2 transporter via diffusion
   CO2 [extracellular space] ⇌ CO2 [cytosol]
   Genes: none (spontaneous)

10. D lactate transport via proton symport
   H+ [extracellular space] + D-Lactate [extracellular space] ⇌ H+ [cytosol] + D-Lactate [cytosol]
   Genes: WP_052810058.1

11. Deoxyribose transport via ABC system
   ATP [cytosol] + H2O [cytosol] + Deoxyribose [extracellular space] → ADP [cytosol] + H+ [cytosol] + Phosphate [cytosol] + Deoxyribose [cytosol]

12. Ethanolamine transport via diffusion  extracellular
   Ethanolamine [extracellular space] ⇌ Ethanolamine [cytosol]

13. Glyceraldehyde facilitated diffusion
   D-Glyceraldehyde [extracellular space] ⇌ D-Glyceraldehyde [cytosol]
   Genes: WP_040270569.1

14. Glycolate transport via proton symport, reversible
   Glycolate [extracellular space] + H+ [extracellular space] ⇌ Glycolate [cytosol] + H+ [cytosol]
   Genes: WP_052810058.1

15. Glycerol transport via channel
   Glycerol [cytosol] ⇌ Glycerol [extracellular space]
   Genes: WP_040270569.1

16. Glycine reversible transport via proton symport
   Glycine [extracellular space] + H+ [extracellular space] ⇌ Glycine [cytosol] + H+ [cytosol]
   Genes: WP_040270624.1

17. Guanine reversible transport via proton symport
   Guanine [extracellular space] + H+ [extracellular space] → Guanine [cytosol] + H+ [cytosol]
   Genes: WP_040269955.1

18. H2O transport via diffusion
   H2O [extracellular space] ⇌ H2O [cytosol]
   Genes: none (spontaneous)

19. H2St
   Hydrogen sulfide [extracellular space] ⇌ Hydrogen sulfide [cytosol]
   Genes: none (spontaneous)

20. Hypoxanthine reversible transport via proton symport
   H+ [extracellular space] + Hypoxanthine [extracellular space] → H+ [cytosol] + Hypoxanthine [cytosol]
   Genes: WP_040269955.1

21. L-idonate transport via proton symport, reversible, EC 3.6.3
   H+ [extracellular space] + L-Idonate [extracellular space] ⇌ H+ [cytosol] + L-Idonate [cytosol]
   Genes: WP_040270159.1

22. Potassium reversible transport  via proton symport
   H+ [extracellular space] + Potassium [extracellular space] → H+ [cytosol] + Potassium [cytosol]
   Genes: WP_040272670.1 or WP_040276717.1 or WP_084722870.1 or (WP_040270932.1 and WP_084722870.1)

23. L lactate reversible transport via proton symport
   H+ [extracellular space] + L-Lactate [extracellular space] ⇌ H+ [cytosol] + L-Lactate [cytosol]
   Genes: WP_052810058.1

24. LYStiDF
   L-Lysine [extracellular space] ⇌ L-Lysine [cytosol]
   Genes: WP_040273717.1

25. Maltotetraose transport via ABC system, EC 3.6.3
   ATP [cytosol] + H2O [cytosol] + Maltotetraose [extracellular space] → ADP [cytosol] + H+ [cytosol] + Maltotetraose [cytosol] + Phosphate [cytosol]
   Genes: WP_040271405.1 and WP_040273534.1 and WP_040273535.1

26. Sodium proton antiporter  HNA is 11
   Sodium [cytosol] + H+ [extracellular space] → H+ [cytosol] + Sodium [extracellular space]
   Genes: WP_040271818.1 or WP_040273852.1 or WP_040274202.1 or WP_040274204.1 or WP_040274205.1 or WP_040274206.1 or WP_040274207.1 or WP_040276690.1 or WP_084722998.1 or WP_084723204.1

27. Ammonia reversible transport
   Ammonium [extracellular space] ⇌ Ammonium [cytosol]
   Genes: WP_040274747.1 (can also be spontaneous)

28. NO transport (diffusion)
   Nitric oxide [extracellular space] ⇌ Nitric oxide [cytosol]

29. O2 transport  diffusion
   O2 [extracellular space] ⇌ O2 [cytosol]
   Genes: none (spontaneous)

30. Ornithine transport via diffusion
   Ornithine [extracellular space] ⇌ Ornithine [cytosol]
   Genes: WP_040273717.1

31. Phosphate reversible transport via symport
   H+ [extracellular space] + Phosphate [extracellular space] ⇌ H+ [cytosol] + Phosphate [cytosol]
   Genes: WP_040276001.1

32. Pantothenate sodium symporter
   Sodium [extracellular space] + (R)-Pantothenate [extracellular space] ⇌ Sodium [cytosol] + (R)-Pantothenate [cytosol]
   Genes: WP_040270484.1

33. L proline reversible transport via proton symport
   H+ [extracellular space] + L-Proline [extracellular space] ⇌ H+ [cytosol] + L-Proline [cytosol]
   Genes: WP_052810175.1 or WP_084722820.1

34. Na+/Proline-L symporter
   Sodium [extracellular space] + L-Proline [extracellular space] → Sodium [cytosol] + L-Proline [cytosol]
   Genes: WP_052810175.1

35. Spermidine transport out via proton antiport
   Spermidine [cytosol] + H+ [extracellular space] → H+ [cytosol] + Spermidine [extracellular space]

36. Urea transport via facilitate diffusion
   Urea [extracellular space] ⇌ Urea [cytosol]
   Genes: WP_040270569.1

Genes: WP_040273842.1, WP_084723059.1, WP_040270624.1, WP_040271323.1, WP_040273717.1, WP_040276694.1, WP_052810058.1, WP_040270569.1, WP_040269955.1, WP_040270159.1, WP_040272670.1, WP_040276717.1, WP_084722870.1, WP_040270932.1, WP_040271405.1, WP_040273534.1, WP_040273535.1, WP_040271818.1, WP_040273852.1, WP_040274202.1, WP_040274204.1, WP_040274205.1, WP_040274206.1, WP_040274207.1, WP_040276690.1, WP_084722998.1, WP_084723204.1, WP_040274747.1, WP_040276001.1, WP_040270484.1, WP_052810175.1, WP_084722820.1